Organism: Mucilaginibacter corticis. Proteins placed by automatic annotation (unreviewed entries).

Sub-pathway: D-glycero-alpha-D-manno-heptose 7-phosphate and D-glycero-beta-D-manno-heptose 7-phosphate from sedoheptulose 7-phosphate
Step 1 of 1: D-sedoheptulose-7-phosphate isomerase (EC 5.3.1.28). Genes: gmhA (FO440_12835, A0A556MLG0)
  2 D-sedoheptulose 7-phosphate = D-glycero-alpha-D-manno-heptose 7-phosphate + D-glycero-beta-D-manno-heptose 7-phosphate [RHEA:27489]

Pathway: D-glycero-D-manno-heptose 7-phosphate biosynthesis (carbohydrate biosynthesis) in Mucilaginibacter corticis.
